AGORA2 Agrobacterium tumefaciens F2: Glycolysis/gluconeogenesis
Organism: Agrobacterium tumefaciens F2
28 reactions and 39 genes.

- Ethanol + NAD+ ⇌ Acetaldehyde + H+ + NADH in the cytosol. alcohol dehydrogenase (ethanol) (EC 1.1.1.1, 1.1.1.71), encoded by (g.23531.CDS.1262 or g.23531.CDS.881 or g.23531.CDS.2144 or g.23531.CDS.2512 or g.23531.CDS.1894 or g.23531.CDS.4212 or g.23531.CDS.1385 or g.23531.CDS.1143 or g.23531.CDS.910) or (g.23531.CDS.1262 or g.23531.CDS.881 or g.23531.CDS.2144 or g.23531.CDS.1894 or g.23531.CDS.2512 or g.23531.CDS.4212 or g.23531.CDS.1385 or g.23531.CDS.1143 or g.23531.CDS.910).
- Acetaldehyde + H2O + NAD+ → Acetate + 2 H+ + NADH in the cytosol. Aldehyde Dehydrogenase (Acetaldehyde, NAD) (EC 1.2.1.3, 1.2.1.5), encoded by g.23531.CDS.4661 or g.23531.CDS.5231 or g.23531.CDS.1404 or g.23531.CDS.4369 or g.23531.CDS.1196.
- Acetate + ATP + CoA → Acetyl-CoA + AMP + Diphosphate in the cytosol. Acetyl Coenzyme A Synthetase (EC 6.2.1.1), encoded by g.23531.CDS.226.
- S-Acetyldihydrolipoamide + CoA ⇌ Acetyl-CoA + dihydrolipoamide in the cytosol. pyruvate dehydrogenase (dihydrolipoamide) reversible (EC 2.3.1.12), encoded by g.23531.CDS.2525.
- dihydrolipoamide + NAD+ → H+ + lipoamide + NADH in the cytosol. pyruvate dehydrogenase (dihydrolipoamide dehydrogenase) (EC 1.8.1.4), encoded by g.23531.CDS.2719 or g.23531.CDS.715 or g.23531.CDS.2719.
- D-Glyceraldehyde + H2O + NAD+ → D-glycerate + 2 H+ + NADH in the cytosol. aldehyde dehydrogenase D glyceraldehyde NAD, encoded by g.23531.CDS.1196 or g.23531.CDS.4369 or g.23531.CDS.1404 or g.23531.CDS.5231 or g.23531.CDS.4661.
- D-Glycerate 2-phosphate ⇌ H2O + Phosphoenolpyruvate in the cytosol. Enolase (EC 4.2.1.11), encoded by 1050720.3.peg.2424.
- ADP + H+ + Phosphoenolpyruvate → ATP + Pyruvate in the cytosol. Pyruvate Kinase (EC 2.7.1.40), encoded by g.23531.CDS.3230.
- L-lactate + NAD+ ⇌ H+ + NADH + Pyruvate in the cytosol. L-Lactate Dehydrogenase (EC 1.1.1.27), encoded by (g.23531.CDS.239 or g.23531.CDS.3170) or (g.23531.CDS.3170 or g.23531.CDS.239).
- ATP + phosphate + Pyruvate → AMP + H+ + Phosphoenolpyruvate + Diphosphate in the cytosol. Pyruvate,phosphate dikinase. (EC 2.7.9.1), encoded by g.23531.CDS.1897.
- beta D-glucose ⇌ D-glucose in the cytosol. aldose 1-epimerase (glucose), reversible (EC 5.1.3.3), encoded by g.23531.CDS.36.
- ATP + D-glucose → ADP + D-Glucose 6-phosphate + H+ in the cytosol. Hexokinase (D-Glucose:ATP) (EC 2.7.1.1, 2.7.1.2), encoded by 1050720.3.peg.824.
- D-Glucose 6-phosphate ⇌ beta-D-glucose 6-phosphate in the cytosol. alpha-D-Glucose 6-phosphate ketol-isomerase (EC 5.3.1.9), encoded by g.23531.CDS.1268.
- beta-D-glucose 6-phosphate ⇌ D-Fructose 6-phosphate in the cytosol. beta-D-Glucose 6-phosphate ketol-isomerase (EC 5.3.1.9), encoded by g.23531.CDS.1268.
- ATP + D-Fructose 6-phosphate → ADP + D-Fructose 1,6-bisphosphate + H+ in the cytosol. Phosphofructokinase (EC 2.7.1.11), no gene assigned.
- D-Fructose 1,6-bisphosphate ⇌ Dihydroxyacetone phosphate + Glyceraldehyde 3-phosphate in the cytosol. Fructose-Bisphosphate Aldolase (EC 4.1.2.13), encoded by 1050720.3.peg.3153.
- Dihydroxyacetone phosphate ⇌ Glyceraldehyde 3-phosphate in the cytosol. Triose-Phosphate Isomerase (EC 5.3.1.1), encoded by 1050720.3.peg.2238.
- Glyceraldehyde 3-phosphate + NAD+ + phosphate ⇌ 3-Phospho-D-glyceroyl phosphate + H+ + NADH in the cytosol. Glyceraldehyde-3-Phosphate Dehydrogenase (EC 1.2.1.12, 1.2.1.59), encoded by 1050720.3.peg.3149.
- 3-Phospho-D-glyceroyl phosphate ⇌ 2,3-bisphosphonato-D-glycerate(5-) + H+ in the cytosol. Diphosphoglyceromutase (EC 5.4.2.4), encoded by g.23531.CDS.3032 or g.23531.CDS.105.
- Glyceraldehyde 3-phosphate + NADP+ + phosphate ⇌ 3-Phospho-D-glyceroyl phosphate + H+ + NADPH in the cytosol. D-Glyceraldehyde-3-phosphate:NADP+ oxidoreductase(phosphorylating) (EC 1.2.1.13, 1.2.1.59), encoded by 1050720.3.peg.3149.
- 3-Phospho-D-glycerate + ATP ⇌ 3-Phospho-D-glyceroyl phosphate + ADP in the cytosol. Phosphoglycerate Kinase (EC 2.7.2.3), encoded by 1050720.3.peg.3152.
- D-Fructose 6-phosphate + Diphosphate → D-Fructose 1,6-bisphosphate + H+ + phosphate in the cytosol. Pyrophosphate--fructose 6-phosphate 1-phosphotransferase, beta subunit (EC 2.7.1.90), encoded by g.23531.CDS.1007.
- D-Glucose 6-phosphate ⇌ D-Fructose 6-phosphate in the cytosol. Glucose-6-Phosphate Isomerase (EC 5.3.1.9), encoded by 1050720.3.peg.1049.
- D-Glucose 1-phosphate ⇌ D-Glucose 6-phosphate in the cytosol. Phosphoglucomutase (EC 5.4.2.2, 5.4.2.5, 5.4.2.8), encoded by g.23531.CDS.3769.
- ATP + D-Glucose 1-phosphate + H+ → ADP alpha-D-glucoside(2-) + Diphosphate in the cytosol. glucose-1-phosphate adenylyltransferase (EC 2.7.7.27), encoded by unknown gene and g.23531.CDS.2987.
- ATP + beta D-glucose → ADP + beta-D-glucose 6-phosphate + H+ in the cytosol. ATPD-glucose 6-phosphotransferase (EC 2.7.1.1), encoded by g.23531.CDS.888.
- GTP + Oxaloacetate → CO2 + GDP + Phosphoenolpyruvate in the cytosol. Phosphoenolpyruvate Carboxykinase (GTP) (EC 4.1.1.32), encoded by g.23531.CDS.1082.
- D-Glycerate 2-phosphate ⇌ 3-Phospho-D-glycerate in the cytosol. Phosphoglycerate Mutase (EC 5.4.2.1, 5.4.2.11, 5.4.2.12), encoded by 1050720.3.peg.4460.

Genes: g.23531.CDS.226, g.23531.CDS.1262, g.23531.CDS.881, g.23531.CDS.2144, g.23531.CDS.2512, g.23531.CDS.1894, g.23531.CDS.4212, g.23531.CDS.1385, g.23531.CDS.1143, g.23531.CDS.910, g.23531.CDS.4661, g.23531.CDS.5231, g.23531.CDS.1404, g.23531.CDS.4369, g.23531.CDS.1196, g.23531.CDS.3032, g.23531.CDS.105, 1050720.3.peg.2424, 1050720.3.peg.3153, g.23531.CDS.1268, g.23531.CDS.36, 1050720.3.peg.3149, g.23531.CDS.2987, 1050720.3.peg.824, g.23531.CDS.888, g.23531.CDS.239, g.23531.CDS.3170, g.23531.CDS.2525, g.23531.CDS.2719, g.23531.CDS.715, g.23531.CDS.1082, g.23531.CDS.1007, 1050720.3.peg.1049, 1050720.3.peg.3152, 1050720.3.peg.4460, g.23531.CDS.3769, g.23531.CDS.1897, g.23531.CDS.3230, 1050720.3.peg.2238